A KEGG organism pathway
Organism: Helicobacter cholecystus (Prokaryotes > Bacteria > Campylobacterota > Helicobacter)
Derived from the reference map by orthology, which does not show that the pathway is active here.

[Reactions]
  dTDP-4-oxo-6-deoxy-D-glucose <=> dTDP-4-dehydro-beta-L-rhamnose (R06514, EC 5.1.3.13). Catalysed by dTDP-4-dehydrorhamnose 3,5-epimerase: rfbC (NCTC13205_00577).
  D-Glucose 1-phosphate <=> D-Glucose 6-phosphate (R08639, EC 5.4.2.2). Catalysed by phosphomannomutase / phosphoglucomutase: glmM_1 (NCTC13205_00229).

This pathway is Streptomycin biosynthesis - Helicobacter cholecystus.
KEGG pathway hcl00521
Class: Metabolism > Biosynthesis of other secondary metabolites
